Tyrosine, Tryptophan, and Phenylalanine Metabolism in Thermoflexus hugenholtzii JAD2
Subsystem of EMBL GEMs Thermoflexus hugenholtzii JAD2, a genome-scale metabolic model of Thermoflexus hugenholtzii JAD2. It holds 23 reactions and 29 genes.
The model file names no subsystems; reactions are grouped by the subsystem or pathway that their identifiers have in BiGG, VMH, KEGG or MetaCyc, so a group may be only a fragment of its pathway.

- D-Erythrose 4-phosphate + H2O + Phosphoenolpyruvate -> 2-Dehydro-3-deoxy-D-arabino-heptonate 7-phosphate + Phosphate in the cytosol. 3-deoxy-D-arabino-heptulosonate 7-phosphate synthetase (EC 2.5.1.54), encoded by aroF [WP_088571676_1].
- 2-Dehydro-3-deoxy-D-arabino-heptonate 7-phosphate -> 3-Dehydroquinate + Phosphate in the cytosol. 3-dehydroquinate synthase (EC 4.2.3.4), encoded by aroB [WP_088571730_1].
- 3-Dehydroquinate -> 3-Dehydroshikimate + H2O in the cytosol. 3-dehydroquinate dehydratase, irreversible (EC 4.2.1.10), encoded by aroQ [WP_088570793_1].
- 3-Dehydroshikimate + H+ + NADPH <-> NADP+ + Shikimate in the cytosol. Shikimate dehydrogenase (EC 1.1.1.282), encoded by CFB18_RS06265 [WP_088570949_1].
- ATP + Shikimate -> ADP + H+ + Shikimate 5-phosphate in the cytosol. Shikimate kinase (EC 2.7.1.71), encoded by CFB18_RS02850 [WP_088570301_1].
- Phosphoenolpyruvate + Shikimate 5-phosphate <-> 5-O-(1-Carboxyvinyl)-3-phosphoshikimate + Phosphate in the cytosol. 3-phosphoshikimate 1-carboxyvinyltransferase (EC 2.5.1.19), encoded by aroA [WP_088570950_1].
- 5-O-(1-Carboxyvinyl)-3-phosphoshikimate -> Chorismate + Phosphate in the cytosol. Chorismate synthase (EC 4.2.3.5), encoded by aroC [WP_088570331_1].
- Chorismate + L-Glutamine -> Anthranilate + L-Glutamate + H+ + Pyruvate in the cytosol. Anthranilate synthase (EC 4.1.3.27), encoded by CFB18_RS01215 [WP_088569986_1] or CFB18_RS09375 [WP_088571549_1] or (CFB18_RS09370 [WP_088571548_1] and CFB18_RS09375 [WP_088571549_1]).
- Anthranilate + 5-Phospho-alpha-D-ribose 1-diphosphate -> Diphosphate + N-(5-Phospho-D-ribosyl)anthranilate in the cytosol. Anthranilate phosphoribosyltransferase (EC 2.4.2.18), encoded by CFB18_RS09375 [WP_088571549_1] or trpD [WP_088571550_1].
- N-(5-Phospho-D-ribosyl)anthranilate -> 1-(2-Carboxyphenylamino)-1-deoxy-D-ribulose 5-phosphate in the cytosol. Phosphoribosylanthranilate isomerase (irreversible) (EC 5.3.1.24), encoded by CFB18_RS09390 [WP_088571552_1].
- 1-(2-Carboxyphenylamino)-1-deoxy-D-ribulose 5-phosphate + H+ -> C'-(3-Indolyl)-glycerol 3-phosphate + CO2 + H2O in the cytosol. Indole-3-glycerol-phosphate synthase (EC 4.1.1.48), encoded by trpC [WP_088571551_1] or CFB18_RS14340 [WP_088572482_1].
- C'-(3-Indolyl)-glycerol 3-phosphate + L-Serine -> Glyceraldehyde 3-phosphate + H2O + L-Tryptophan in the cytosol. Tryptophan synthase (indoleglycerol phosphate) (EC 4.2.1.20), encoded by trpA [WP_088571554_1] or (CFB18_RS02910 [WP_088570311_1] and trpA [WP_088571554_1]) or (trpB [WP_088571553_1] and trpA [WP_088571554_1]).
- H2O + L-Tryptophan <-> Indole + Ammonium + Pyruvate in the cytosol. Tryptophanase (L-tryptophan) (EC 4.1.99.1), encoded by CFB18_RS11355 [WP_088571914_1].
- Indole + L-Serine -> H2O + L-Tryptophan in the cytosol. Tryptophan synthase (indole) (EC 4.2.1.20), encoded by CFB18_RS02910 [WP_088570311_1] or trpB [WP_088571553_1].
- C'-(3-Indolyl)-glycerol 3-phosphate -> Glyceraldehyde 3-phosphate + Indole in the cytosol. Tryptophan synthase (indoleglycerol phosphate) (EC 4.2.1.20), encoded by trpA [WP_088571554_1].
- 2-Oxoglutarate + L-Phenylalanine <-> L-Glutamate + Phenylpyruvate in the cytosol. Phenylalanine transaminase (EC 2.6.1.9), encoded by hisH [WP_088570593_1] or CFB18_RS05085 [WP_088570721_1] or WP_088570736.1 or CFB18_RS12135 [WP_088572067_1] or CFB18_RS14290 [WP_088572473_1].
- 2-Oxoglutarate + L-Tyrosine <-> 3-(4-Hydroxyphenyl)pyruvate + L-Glutamate in the cytosol. Tyrosine transaminase (EC 2.6.1.1, 2.6.1.5, 2.6.1.57), encoded by hisH [WP_088570593_1] or CFB18_RS05085 [WP_088570721_1] or CFB18_RS12135 [WP_088572067_1] or CFB18_RS14290 [WP_088572473_1].
- 3-(4-Hydroxyphenyl)pyruvate + CoA + Ferredoxin (oxidized form 4:2) <-> CO2 + H+ + 4 Hydroxyphenylacetyl CoA C29H42N7O18P3S + Ferredoxin (reduced form 4:2) in the cytosol. Indolepyruvate ferredoxin oxidoreductase (hydroxyphenylpyvurate), encoded by CFB18_RS05735 [WP_088570844_1] and CFB18_RS05740 [WP_088570845_1] and CFB18_RS05745 [WP_088570846_1] and CFB18_RS05750 [WP_088570847_1].
- CoA + Phenylpyruvate + Ferredoxin (oxidized form 4:2) <-> CO2 + H+ + Phenylacetyl-CoA + Ferredoxin (reduced form 4:2) in the cytosol. Indolepyruvate ferredoxin oxidoreductase (phenylpyvurate), encoded by CFB18_RS05735 [WP_088570844_1] and CFB18_RS05740 [WP_088570845_1] and CFB18_RS05745 [WP_088570846_1] and CFB18_RS05750 [WP_088570847_1].
- CoA + Indolepyruvate + Ferredoxin (oxidized form 4:2) <-> CO2 + H+ + Ferredoxin (reduced form 4:2) + S-2-(indol-3-yl)acetyl-CoA in the cytosol. Indolepyruvate ferredoxin oxidoreductase, encoded by CFB18_RS05735 [WP_088570844_1] and CFB18_RS05740 [WP_088570845_1] and CFB18_RS05745 [WP_088570846_1] and CFB18_RS05750 [WP_088570847_1].
- Chorismate -> Prephenate in the cytosol. Chorismate mutase (EC 5.4.99.5), encoded by WP_088571675.1 or aroF [WP_088571676_1].
- NAD+ + Prephenate -> 3-(4-Hydroxyphenyl)pyruvate + CO2 + NADH in the cytosol. Prephenate dehydrogenase (EC 1.3.1.12), encoded by aroA [WP_088570950_1] or CFB18_RS10035 [WP_088571677_1].
- H+ + Prephenate -> CO2 + H2O + Phenylpyruvate in the cytosol. Prephenate dehydratase (EC 4.2.1.91), encoded by WP_088571675.1.

Genes: CFB18_RS09375, trpD, CFB18_RS01215, CFB18_RS09370, WP_088571675.1, aroF, aroC, aroB, aroQ, trpC, CFB18_RS14340, CFB18_RS05735, CFB18_RS05740, CFB18_RS05745, CFB18_RS05750, hisH, CFB18_RS05085, WP_088570736.1, CFB18_RS12135, CFB18_RS14290, aroA, CFB18_RS10035, CFB18_RS09390, CFB18_RS06265, CFB18_RS02850, CFB18_RS11355, trpA, CFB18_RS02910, trpB